Organism: Flavobacterium dankookense. Proteins placed by automatic annotation (unreviewed entries).

Sub-pathway: AMP from IMP
Step 1 of 2: adenylosuccinate synthase (EC 6.3.4.4). Genes: purA (BC748_0587, A0A4R6QEQ4)
  IMP + L-aspartate + GTP = N(6)-(1,2-dicarboxyethyl)-AMP + GDP + phosphate + 2 H(+) [RHEA:15753]
Step 2 of 2: adenylosuccinate lyase (EC 4.3.2.2). Genes: BC748_2779 (A0A4R6Q6X7)
  (2S)-2-[5-amino-1-(5-phospho-beta-D-ribosyl)imidazole-4-carboxamido]succinate = 5-amino-1-(5-phospho-beta-D-ribosyl)imidazole-4-carboxamide + fumarate [RHEA:23920]
  N(6)-(1,2-dicarboxyethyl)-AMP = fumarate + AMP [RHEA:16853]

Pathway: AMP biosynthesis via de novo pathway (purine metabolism) in Flavobacterium dankookense.
